superpathway of phospholipid biosynthesis II (plants)

Organism: Theobroma cacao
Source: CocoaCyc enzyme list, placed on PMN pathways by enzyme name (computationally predicted pathway/genome database)

Identifier: PHOSLIPSYN2-PWY
Synonyms: phosphoglyceride biosynthesis
Pathway class: Phospholipid Biosynthesis
Evidence in the reference record: author statement

Summary (from the reference record of this pathway):
Phospholipids are the major structural components of biological membranes. Some phospholipids (i.e. phosphatidylinositol) also serve as important lipid-signaling molecules. In plants, phospholipids predominate extra-chloroplast membranes including the plasma membrane, mitochondria membrane, endoplasmic reticulum, and microsomal membrane, with phosphatidylcholine and phosphatidylethanolamine being the major constituents. On the other hand, glycolipids predominate chloroplast envolope and thylakoid membranes. Phosphatidylglycerol is the only phospholipid found in chloroplast thylakoids, and is critical for the structural and functional integrity of the thylakoid membranes. Phospholipids are mostly synthesized in the endoplasmic reticulum membrane. Once synthesized, they are transported to other phospholipid containing membranes. However, genetic and biochemical evidence has demonstrated that phosphatidylglycerol can be synthesized in the plastids[PMID 16774646]. In addition, mitochondria also contain enzymes for phospholipid synthesis, thus we cannot rule out the possibility that phospholipids can be synthesized there.

Reactions in order:
[CDP-diacylglycerol biosynthesis I]
1. glycerone phosphate + NAD(P)H + H+ => sn-glycerol 3-phosphate + NAD(P)+ (EC 1.1.1.94; GLYC3PDEHYDROGBIOSYN-RXN)
   no enzyme is linked to this step in the database
2. an acyl-CoA + sn-glycerol 3-phosphate => a 2-lysophosphatidate + coenzyme A (EC 2.3.1.15; RXN-1381)
   enzyme: acyl-CoA:sn-glycerol-3-phosphate 1-O-acyltransferase, encoded by Thecc.02G236000, Thecc.08G114200, Thecc.01G358100, Thecc.10G037300, Thecc.03G310400, Thecc.01G317800, Thecc.08G114300, Thecc.01G162400, Thecc.05G324700, Thecc.05G020000, Thecc.04G106700, Thecc.04G068500, Thecc.02G046900
3. an acyl-CoA + a 2-lysophosphatidate => a phosphatidate + coenzyme A (EC 2.3.1.51; RXN-1623)
   enzyme: acyl-CoA:1-acyl-sn-glycerol-3-phosphate 2-O-acyltransferase, encoded by Thecc.08G038200, Thecc.07G038600, Thecc.07G038700, Thecc.08G021900, Thecc.05G162400, Thecc.02G122000, Thecc.09G231600, Thecc.05G239700, Thecc.09G231800, Thecc.09G029500
4. CTP + a phosphatidate + H+ => a CDP-diacylglycerol + diphosphate (EC 2.7.7.41; CDPDIGLYSYN-RXN)
   enzyme: CTP:phosphatidate cytidyltransferase, encoded by Thecc.07G028200, Thecc.01G382500, Thecc.02G003100, Thecc.06G232300
[phosphatidylglycerol biosynthesis II (non-plastidic)]
5. a CDP-diacylglycerol + sn-glycerol 3-phosphate => CMP + a phosphatidylglycerophosphate + H+ (EC 2.7.8.5; PHOSPHAGLYPSYN-RXN)
   enzyme: phosphatidylglycerophosphate synthase, encoded by Thecc.10G064100
6. a phosphatidylglycerophosphate + H2O => a phosphatidylglycerol + phosphate (EC 3.1.3.27; PGPPHOSPHA-RXN)
   enzyme: phosphatidylglycerophosphatase, encoded by Thecc.01G161100
[CDP-diacylglycerol biosynthesis II]
7. an acyl-[acyl-carrier protein] + sn-glycerol 3-phosphate => a 2-lysophosphatidate + a soluble [acyl-carrier protein] (EC 2.3.1.15; RXN-10462)
   enzyme: acyl-acp:sn-glycerol-3-phosphate 1-O-acyltransferase, encoded by Thecc.02G236000, Thecc.08G114200, Thecc.01G358100, Thecc.10G037300, Thecc.03G310400, Thecc.01G317800, Thecc.08G114300, Thecc.01G162400, Thecc.05G324700, Thecc.05G020000, Thecc.04G106700, Thecc.04G068500, Thecc.02G046900
   follows step 1
8. a 2-lysophosphatidate + an acyl-[acyl-carrier protein] => a phosphatidate + a soluble [acyl-carrier protein] (EC 2.3.1.51; 1-ACYLGLYCEROL-3-P-ACYLTRANSFER-RXN)
   no enzyme is linked to this step in the database
[phosphatidylethanolamine biosynthesis II]
9. H+ + L-serine => ethanolamine + CO2 (EC 4.1.1; RXN-5641)
   no enzyme is linked to this step in the database
10. ethanolamine + ATP => H+ + O-phosphoethanolamine + ADP (EC 2.7.1.82; ETHANOLAMINE-KINASE-RXN)
   enzyme: ethanolamine kinase, encoded by Thecc.10G140500, Thecc.09G124100, Thecc.08G160300
11. H+ + O-phosphoethanolamine + CTP => CDP-ethanolamine + diphosphate (EC 2.7.7.14; 2.7.7.14-RXN)
   enzyme: ethanolamine-phosphate cytidylyltransferase, encoded by Thecc.09G189300
12. a 1,2-diacyl-sn-glycerol + CDP-ethanolamine => a phosphatidylethanolamine + CMP + H+ (EC 2.7.8.1; ETHANOLAMINEPHOSPHOTRANSFERASE-RXN)
   enzyme: 1,2-diacyl-sn-glycerol ethanolaminephosphotransferase, encoded by Thecc.02G315000
[phosphatidylserine and phosphatidylethanolamine biosynthesis I]
13. a CDP-diacylglycerol + L-serine => CMP + a phosphatidylserine + H+ (EC 2.7.8.8; PHOSPHASERSYN-RXN)
   enzyme: phosphatidylserine synthase, encoded by Thecc.02G215000
14. a phosphatidylserine + H+ => a phosphatidylethanolamine + CO2 (EC 4.1.1.65; PHOSPHASERDECARB-RXN)
   enzyme: phosphatidylserine decarboxylase, encoded by Thecc.03G249100, Thecc.02G144000
[phosphatidylcholine biosynthesis I]
15. choline + ATP => H+ + phosphocholine + ADP (EC 2.7.1.32; CHOLINE-KINASE-RXN)
   enzyme: choline kinase, encoded by Thecc.10G140500
16. H+ + phosphocholine + CTP => CDP-choline + diphosphate (EC 2.7.7.15; 2.7.7.15-RXN)
   enzyme: CTP:phosphocholine cytidylyltransferase, encoded by Thecc.01G173500
17. a 1,2-diacyl-sn-glycerol + CDP-choline => a phosphatidylcholine + CMP + H+ (EC 2.7.8.2; RXN-5781)
   enzyme: diacylglycerol cholinephosphotransferase, encoded by Thecc.06G024700, Thecc.02G315000, Thecc.06G024900, Thecc.06G024300
[phosphatidylcholine biosynthesis II]
18. S-adenosyl-L-methionine + O-phosphoethanolamine => H+ + S-adenosyl-L-homocysteine + N-methylethanolamine phosphate (EC 2.1.1.103; 2.1.1.103-RXN)
   enzyme: phosphoethanolamine N-methyltransferase, encoded by Thecc.10G039400, Thecc.05G142200, Thecc.03G054900, Thecc.04G256500, Thecc.04G020900
19. S-adenosyl-L-methionine + N-methylethanolamine phosphate => H+ + N-dimethylethanolamine phosphate + S-adenosyl-L-homocysteine (EC 2.1.1.103; RXN-5642)
   no enzyme is linked to this step in the database
20. S-adenosyl-L-methionine + N-dimethylethanolamine phosphate => H+ + phosphocholine + S-adenosyl-L-homocysteine (EC 2.1.1.103; RXN-5643)
   no enzyme is linked to this step in the database
[phosphatidylcholine biosynthesis III]
21. H+ + N-methylethanolamine phosphate + CTP => CDP-N-methylethanolamine + diphosphate (EC 2.7.7.57; 2.7.7.57-RXN)
   no enzyme is linked to this step in the database
   follows step 18
22. CDP-N-methylethanolamine + a 1,2-diacyl-sn-glycerol => a phosphatidyl-N-methylethanolamine + CMP + H+ (EC 2.7.8; RXN4FS-1)
   no enzyme is linked to this step in the database
23. S-adenosyl-L-methionine + a phosphatidyl-N-methylethanolamine => a phosphatidyl-N-dimethylethanolamine + H+ + S-adenosyl-L-homocysteine (EC 2.1.1.71; 2.1.1.71-RXN)
   enzyme: phosphatidyl-N-methylethanolamine N-methyltransferase, encoded by Thecc.06G041800
24. S-adenosyl-L-methionine + a phosphatidyl-N-dimethylethanolamine => a phosphatidylcholine + S-adenosyl-L-homocysteine + H+ (EC 2.1.1.71; RXN4FS-2)
   no enzyme is linked to this step in the database
[phosphatidylcholine biosynthesis IV]
25. H+ + N-dimethylethanolamine phosphate + CTP => CDP-N-dimethylethanolamine + diphosphate (EC 2.7.7; RXN4FS-3)
   no enzyme is linked to this step in the database
   follows step 19
26. CDP-N-dimethylethanolamine + a 1,2-diacyl-sn-glycerol => a phosphatidyl-N-dimethylethanolamine + CMP + H+ (EC 2.7.8; RXN4FS-4)
   no enzyme is linked to this step in the database
27. a phosphatidylethanolamine + L-serine <=> a phosphatidylserine + ethanolamine (EC 2.7.8.29; RXN-1382)
   no enzyme is linked to this step in the database
28. a CDP-diacylglycerol + myo-inositol => a 1-phosphatidyl-1D-myo-inositol + CMP + H+ (EC 2.7.8.11; 2.7.8.11-RXN)
   enzyme: phosphatidylinositol synthase, encoded by Thecc.02G059800

Genes (48): Thecc.02G236000, Thecc.08G114200, Thecc.01G358100, Thecc.10G037300, Thecc.03G310400, Thecc.01G317800, Thecc.08G114300, Thecc.01G162400, Thecc.05G324700, Thecc.05G020000, Thecc.04G106700, Thecc.04G068500, Thecc.02G046900, Thecc.08G038200, Thecc.07G038600, Thecc.07G038700, Thecc.08G021900, Thecc.05G162400, Thecc.02G122000, Thecc.09G231600, Thecc.05G239700, Thecc.09G231800, Thecc.09G029500, Thecc.07G028200, Thecc.01G382500, Thecc.02G003100, Thecc.06G232300, Thecc.10G064100, Thecc.01G161100, Thecc.10G140500, Thecc.09G124100, Thecc.08G160300, Thecc.09G189300, Thecc.02G315000, Thecc.02G215000, Thecc.03G249100, Thecc.02G144000, Thecc.01G173500, Thecc.06G024700, Thecc.06G024900, Thecc.06G024300, Thecc.10G039400, Thecc.05G142200, Thecc.03G054900, Thecc.04G256500, Thecc.04G020900, Thecc.06G041800, Thecc.02G059800
